Organism: Francisella tularensis sub tularensis SCHU S4, genome GCF_000008985.1 (Gammaproteobacteria); 2 of 2 orthologous groups of one pathway present.

- AdhE, Succinate-semialdehyde dehydrogenase (COG1012; EC 1.2.1.16): FTT_RS00030 (WP_003024359.1, 222 aa), FTT_RS02835 (WP_003023258.1, 498 aa)
  (1) succinate semialdehyde + NADP(+) + H2O = succinate + NADPH + 2 H(+). (2) succinate semialdehyde + NAD(+) + H2O = succinate + NADH + 2 H(+)
- PutA, Proline dehydrogenase (COG0506; EC 1.5.5.2): FTT_RS05980 (WP_003021361.1, 1354 aa)
  L-proline + a quinone = (S)-1-pyrroline-5-carboxylate + a quinol + H(+)

Pathway or system: Proline degradation.
